MapMan bin: Cell cycle organisation > mitosis and meiosis > metaphase to anaphase transition > Anaphase-Promoting Complex/Cyclosome (APC/C)-dependent ubiquitination > APC/C E3 ubiquitin protein ligase complex > catalytic core subcomplex > scaffold component APC2
Species: Oryza sativa Kitaake
Database: MapMan bin assignment (PLAZA 5.0)
Identifier: 13.3.3.1.1.3.1
Parent bin: Cell cycle organisation > mitosis and meiosis > metaphase to anaphase transition > Anaphase-Promoting Complex/Cyclosome (APC/C)-dependent ubiquitination > APC/C E3 ubiquitin protein ligase complex > catalytic core subcomplex

Genes assigned to this bin (1):
- OsKitaake04g175000
